A KEGG organism pathway
Organism: Mercenaria mercenaria (northern quahog) (Eukaryotes > Animals > other Protostomes > Mollusks)
Projected from a reference pathway through KEGG orthologs, so not all of it need apply to this organism.

[Genes]
* 123547042: dynactin subunit 1-like isoform X1 [K04648]
* 123524305: actin, cytoplasmic-like [K05692]
* 123524371: actin, cytoplasmic 3-like [K05692]
* 123524374: actin, cytoplasmic [K05692]
* 123524376: actin, cytoplasmic 1-like [K05692]
* 123524379: actin, cytoplasmic-like isoform X1 [K05692]
* 123524499: actin-2-like [K05692]
* 123529731: actin, cytoplasmic-like [K05692]
* 123531868: actin, cytoplasmic-like [K05692]
* 123533556: actin, cytoplasmic-like isoform X1 [K05692]
* 123534037: actin-3-like [K05692]
* 123544892: actin, cytoplasmic-like [K05692]
* 123547870: actin, cytoplasmic-like [K05692]
* 123556721: actin, adductor muscle [K05692]
* 123561408: actin, cytoplasmic-like [K05692]
* 123562886: actin-like [K05692]
* 123564486: actin, cytoplasmic-like [K05692]
* 123564487: uncharacterized protein LOC123564487 [K05692]
* 123564488: actin, cytoplasmic-like [K05692]
* 123522907: tubulin alpha chain, testis-specific-like [K07374]
* 123529387: tubulin alpha-8 chain-like [K07374]
* 123529738: tubulin alpha-1A chain [K07374]
* 123531289: tubulin alpha-1A chain-like [K07374]
* 123531575: tubulin alpha-1A chain-like [K07374]
* 123531576: tubulin alpha-1 chain [K07374]
* 123532279: tubulin alpha-4 chain-like [K07374]
* 123532828: tubulin alpha-1A chain-like [K07374]
* 123532830: tubulin alpha-1 chain-like [K07374]
* 123532831: tubulin alpha-1A chain [K07374]
* 123533804: tubulin alpha-3 chain-like [K07374]
* 123545633: tubulin alpha chain, testis-specific-like [K07374]
* 123550890: tubulin alpha-1A chain-like [K07374]
* 123551653: tubulin alpha-2/alpha-4 chain [K07374]
* 123563063: tubulin alpha-1A chain-like [K07374]
* 128546989: tubulin alpha-3 chain-like [K07374]
* 128546990: tubulin alpha-3 chain-like [K07374]
* 128548926: tubulin alpha-1A chain-like [K07374]
* 128548927: tubulin alpha-1A chain-like [K07374]
* 128548928: tubulin alpha chain, testis-specific-like [K07374]
* 128548930: tubulin alpha-1A chain-like [K07374]
* 128550122: tubulin alpha-1A chain-like [K07374]
* 123525115: tubulin beta chain-like [K07375]
* 123554249: tubulin beta chain [K07375]
* 123554681: tubulin beta chain-like [K07375]
* 123555047: tubulin beta chain-like [K07375]
* 123555049: tubulin beta chain-like [K07375]
* 123555144: tubulin beta chain-like isoform X1 [K07375]
* 123557863: tubulin beta-4B chain-like [K07375]
* 123557865: tubulin beta-4B chain-like [K07375]
* 123557866: tubulin beta chain-like [K07375]
* 123557868: tubulin beta chain-like isoform X1 [K07375]
* 123557869: tubulin beta-4B chain-like isoform X1 [K07375]
* 123557963: tubulin beta-4B chain-like [K07375]
* 128557225: tubulin beta chain-like isoform X1 [K07375]
* 123562381: myosin-10-like isoform X1 [K10352]
* 123532704: unconventional myosin-Id-like [K10356]
* 123533360: unconventional myosin-Ic-like isoform X1 [K10356]
* 123560792: unconventional myosin-Ib-like isoform X1 [K10356]
* 123566684: unconventional myosin-Ie-like [K10356]
* 123541815: myosin V [K10357]
* 123551416: unconventional myosin-VI-like isoform X1 [K10358]
* 123566454: myosin IX [K10360]
* 123564261: unconventional myosin-XV-like isoform X1 [K10361]
* 123535487: myosin XVIII [K10362]
* 123528852: F-actin-capping protein subunit alpha-like [K10364]
* 123527407: F-actin-capping protein subunit beta-like isoform X1 [K10365]
* 123523193: tropomyosin isoform X1 [K10373]
* 123535410: tropomyosin-like [K10373]
* 123535411: tropomyosin-like [K10373]
* 123531821: tubulin gamma-1 chain [K10389]
* 123534305: tubulin delta chain-like isoform X1 [K10390]
* 123540871: tubulin epsilon chain-like [K10391]
* 123528104: kinesin family member 1 [K10392]
* 123524843: kinesin-like protein KIF2A isoform X1 [K10393]
* 123565972: kinesin-related protein 3-like [K10393]
* 123557246: kinesin family member 3A [K10394]
* 123556311: kinesin family member 4 [K10395]
* 123531632: kinesin heavy chain-like isoform X1 [K10396; EC 5.6.1.3]
* 123538560: kinesin-like protein KIF9 isoform X1 [K10397]
* 128559506: kinesin-like protein KIF6 [K10397]
* 123546575: kinesin-like protein KIF11-B [K10398]
* 123550651: kinesin family member 15 [K10400]
* 123536789: kinesin family member 18A [K10401]
* 123534141: kinesin family member 22 [K10403]
* 123544879: kinesin family member 26 [K10404]
* 123536306: carboxy-terminal kinesin 2-like isoform X1 [K10405; EC 5.6.1.4]
* 123550618: kinesin family member C2/C3 [K10406]
* 123522847: dynein axonemal intermediate chain 1 [K10409]
* 123540210: dynein axonemal light intermediate chain 1 [K10410]
* 123563216: dynein axonemal light chain 4 [K10412]
* 123564160: cytoplasmic dynein 1 heavy chain 1-like isoform X1 [K10413]
* 123557214: cytoplasmic dynein 2 heavy chain 1-like [K10414]
* 123561710: cytoplasmic dynein 1 intermediate chain 2-like isoform X1 [K10415]
* 123549741: cytoplasmic dynein 1 light intermediate chain 2-like [K10416]
* 123533339: dynein light chain 2, cytoplasmic [K10418]
* 123533746: dynein light chain 1, cytoplasmic-like [K10418]
* 123549517: dynein light chain roadblock-type [K10419]
* 128556513: dynein light chain Tctex-type 1/3 [K10420]
* 123531510: dynactin subunit 2-like [K10424]
* 123566679: dynactin subunit 3-like isoform X1 [K10425]
* 123563550: dynactin subunit 4-like [K10426]
* 123563602: dynactin subunit 5-like [K10427]
* 123528778: dynactin subunit 6-like [K10428]
* 123563844: dynein axonemal intermediate chain 2 [K11143]
* 123525709: centromere-associated protein E-like [K11498]
* 123545802: troponin C, skeletal muscle [K12042]
* 123537158: troponin T, fast skeletal muscle [K12046]
* 123565617: uncharacterized protein LOC123565617 [K12314]
* 123560000: myosin-2 essential light chain-like [K12751]
* 123524459: myosin regulatory light polypeptide 9-like [K12755, K12757]
* 123540432: myosin regulatory light chain 12B-like [K12757]
* 123546865: myosin regulatory light chain, smooth muscle isoform X1 [K12757]
* 123523897: protein Hook homolog 3-like isoform X1 [K16536]
* 123526712: uncharacterized protein LOC123526712 [K16575]
* 123546608: alpha-centractin [K16575]
* 123531150: actin-related protein 10-like [K16576]
* 123533860: BICD family-like cargo adapter 1 [K16756]
* 123542771: kinesin-like protein KIF23 isoform X1 [K17387]
* 123564462: myosin heavy chain, striated muscle-like [K17751]
* 123558230: kinesin family member 14 [K17915]
* 123544950: kinesin family member 16B [K17916]
* 123551548: kinesin family member 25 [K18627]
* 123536397: kinesin family member 17 [K20198]
* 123536424: kinesin family member 21 [K24185]
* 123535567: kinesin family member 27 [K24186]
* 123564457: myosin heavy chain 1/2/3/4/8/13/7B/15 [K24220]
* 123525199: dynein axonemal intermediate chain 3 [K24722]
* 123524061: dynein axonemal intermediate chain 4 [K24723]
* 123554364: kinesin-associated protein 3 [K25388]
* 123552867: dynein light chain Tctex-type 5-like [K25421]
* 123534194: myosin XIX [K25838]
* 123562476: kinesin family member 19 [K26157]

This pathway is Motor proteins - Mercenaria mercenaria (northern quahog).
KEGG pathway mmer04814
Class: Cellular Processes > Cell motility
